EMBL GEMs Cohnella panacarvi Gsoil 349: Aromatic Compounds Degradation, B Ketoadipate pathway
Organism: Cohnella panacarvi Gsoil 349
5 reactions and 2 genes.
The model file names no subsystems; reactions are grouped by the subsystem or pathway that their identifiers have in BiGG, VMH, KEGG or MetaCyc, so a group may be only a fragment of its pathway.

- 3-Dehydroshikimate -> H2O + 3,4-Dihydroxybenzoate in the cytosol. Dehydroshikimate dehydratase (EC 4.2.1.118), no gene assigned.
- O2 + 3,4-Dihydroxybenzoate -> 2 H+ + Cis,cis-Butadiene-1,2,4-tricarboxylate in the cytosol. Protocatechuate 3 4 dioxygenase (EC 1.13.11.3), no gene assigned.
- H+ + Cis,cis-Butadiene-1,2,4-tricarboxylate -> 4-Carboxymuconolactone in the cytosol. MUCCY kt (EC 5.5.1.2), no gene assigned.
- H+ + 4-Carboxymuconolactone -> CO2 + 5-Oxo-4,5-dihydrofuran-2-acetate in the cytosol. 4CMLCL kt (EC 4.1.1.44), no gene assigned.
- H2O + 5-Oxo-4,5-dihydrofuran-2-acetate -> H+ + 3-Oxoadipate in the cytosol. 3-oxoadipate enol-lactone hydrolase (EC 3.1.1.24), encoded by WP_027084620.1 or WP_035119401.1.

Genes: WP_027084620.1, WP_035119401.1